Salmonella enterica 7
=====================

Carbohydrate-active enzymes of this genome, by CAZy family (locus or protein name [GenBank protein]).
Taxonomy ID: 28901
Lineage: cellular organisms; Bacteria; Pseudomonadati; Pseudomonadota; Gammaproteobacteria; Enterobacterales; Enterobacteriaceae; Salmonella
Glycoside Hydrolases (GH) in 48 proteins; GlycosylTransferases (GT) in 44 proteins; Carbohydrate Esterases (CE) in 3 proteins; Carbohydrate-Binding Modules (CBM) in 12 proteins

GH1
  EA486_000340 [QCW67486.1]
  EA486_004010 [QCW68179.1]
GH3
  EA486_007950 (BglX) [QCW68905.1]
  EA486_012985 (NagZ) [QCW69828.1]
GH4
  EA486_020590 (MelA) [QCW71221.1]
  EA486_012430 [QCW69726.1]
GH8
  EA486_001165 (BcsZ) [QCW67638.1]
GH13
  EA486_009075 (AmyA) [QCW69100.1]
  EA486_000900 [QCW67590.1]
  EA486_011180 (TreY) [QCW69491.1]
  EA486_019810 (TreC) [QCW71077.1]
GH18+CBM5
  EA486_018945 [QCW70917.1]
GH19
  EA486_009535 (fragment) [QCW69185.1]
GH19+CBM73
  EA486_017775 [QCW70696.1]
GH23
  EA486_003695 (MltC) [QCW68118.1]
  EA486_009930 (EmtA) [QCW69257.1]
  EA486_019125 (SltY) [QCW70952.1]
  EA486_004975 (IagB) [QCW68362.1]
  EA486_005965 (MltF) [QCW68538.1]
  EA486_021000 [QCW71297.1]
GH23+CBM50+CBM50
  EA486_017640 (MltD) [QCW70675.1]
GH24
  EA486_013910 [QCW70004.1]
  EA486_001225 (fragment) [QCW67650.1]
GH30
  EA486_019935 (SrfJ) [QCW71102.1]
GH31
  EA486_000460 (YicI) [QCW67506.1]
  EA486_018825 [QCW70893.1]
  EA486_022005 [QCW71479.1]
GH33
  EA486_012760 [QCW69785.1]
GH37
  EA486_001235 (TreF) [QCW67652.1]
  EA486_009945 [QCW71699.1]
GH43
  EA486_018275 [QCW70791.1]
GH73
  EA486_013120 (FlgJ) [QCW69854.1]
  EA486_000905 [QCW67591.1]
GH77
  EA486_001675 (MalQ) [QCW67735.1]
GH102
  EA486_004340 (MltA) [QCW68241.1]
GH103
  EA486_005205 (MltB) [QCW68407.1]
GH105
  EA486_009330 [QCW69146.1]
GH108
  EA486_018955 [QCW70919.1]
GH127
  EA486_000825 [QCW67575.1]
GH186
  EA486_013280 (MdoG) [QCW69885.1]
  EA486_010860 [QCW69431.1]
GHnc
  EA486_000200 [QCW67460.1]
  EA486_013035 (YceG) [QCW69838.1]
GT1
  EA486_005525 [QCW68462.1]
GT2
  EA486_016020 [QCW70383.1]
  EA486_008310 (WcaE) [QCW68966.1]
  EA486_001155 (BcsA) [QCW67636.1]
  EA486_000670 [QCW67545.1]
  EA486_016045 [QCW70386.1]
  EA486_007345 (ArnC) [QCW68792.1]
  EA486_021070 [QCW71311.1]
  EA486_008290 (WcaA) [QCW68962.1]
  EA486_013275 (MdoH) [QCW69884.1]
GT4
  EA486_008300 (WcaC) [QCW68964.1]
  EA486_008365 (WcaL) [QCW68977.1]
  EA486_000610 (WaaB) [QCW67533.1]
  EA486_000590 [QCW67531.1]
  EA486_008395 [QCW68983.1]
  EA486_008335 (WcaI) [QCW68971.1]
  EA486_008390 [QCW68982.1]
  EA486_000635 [QCW67538.1]
GT5
  EA486_001575 (GlgA) [QCW67716.1]
GT8
  EA486_000615 (WaaO) [QCW67534.1]
  EA486_000620 (RfaJ) [QCW67535.1]
GT9
  EA486_000650 (RfaF) [QCW67541.1]
  EA486_000645 (RfaC) [QCW67540.1]
  EA486_000585 (RfaQ) [QCW67530.1]
GT19
  EA486_017795 (LpxB) [QCW70700.1]
GT20
  EA486_009245 (OtsA) [QCW69130.1]
GT26
  EA486_022440 (RffM) [QCW71552.1]
GT28
  EA486_018385 (MurG) [QCW70813.1]
GT30
  EA486_000580 [QCW67529.1]
GT35
  EA486_001670 (MalP) [QCW67734.1]
  EA486_001580 [QCW67717.1]
GT51
  EA486_006145 (PbpC) [QCW68572.1]
  EA486_001775 (MrcA) [QCW67755.1]
  EA486_017990 (MrcB) [QCW70737.1]
  EA486_002610 (MtgA) [QCW67912.1]
GT56
  EA486_022450 [QCW71554.1]
GT73
  EA486_000630 (WaaZ) [QCW67537.1]
GT83
  EA486_007330 (ArnT) [QCW68789.1]
GT119
  EA486_018390 (FtsW) [QCW70814.1]
  EA486_015650 (MrdB) [QCW70313.1]
GT120
  EA486_022445 (WzyE) [QCW71553.1]
GT121
  EA486_000640 (RfaL) [QCW67539.1]
GT122
  EA486_008380 [QCW68980.1]
GTnc
  EA486_008385 [QCW68981.1]
CE8
  EA486_014985 [QCW70197.1]
CE9
  EA486_015435 (NagA) [QCW70277.1]
CE11
  EA486_018355 (LpxC) [QCW70807.1]
CBM34+GH13
  EA486_016855 (MalZ) [QCW70536.1]
CBM48+GH13
  EA486_011185 (GlgX) [QCW69492.1]
  EA486_001560 (GlgB) [QCW67713.1]
  EA486_001565 (GlgX) [QCW67714.1]
  EA486_011175 (TreZ) [QCW69490.1]
CBM50
  EA486_004080 [QCW68193.1]
  EA486_004715 (NlpD) [QCW68314.1]
  EA486_005415 (LysM) [QCW68440.1]
  EA486_009435 (MepM) [QCW69166.1]